EMBL GEMs Deefgea rivuli DSM 18356: Exchange and demand reactions
Organism: Deefgea rivuli DSM 18356
155 reactions.

Boundary reactions, extracellular space, both ways: D-Glucose; H2O; 1,4-alpha-D-glucan; 2',3'-Cyclic AMP; 2',3'-Cyclic CMP; 2',3'-Cyclic GMP; 2',3'-Cyclic UMP; H+; L-Leucine; 3'-AMP; 3'-cmp; 3'-GMP; 3 Hydroxyphenylacetic acid; 3'-UMP; 4-Hydroxybenzoate; Chloride; 5-Methylthio-D-ribose; Dextrin; L-Arabinose; Acetaldehyde; Acetate; Choline; Phosphate; Adenosine; Inosine; Ammonium; Adenine; L-Malate; L-Asparagine; L-Glutamine; L-Serine; Allantoin; AMP; N-Acetyl-D-glucosamine(anhydrous)N-Acetylmuramic acid; D Arabinose; Fe3+; L-Lysine; L-Aspartate; Arsenite; Arsenate; Potassium; Cellobiose; Methanol; Butyrate (n-C4:0); Benzoate; Calcium; 1,5-Diaminopentane; Citrate; Magnesium; Mn2+; Co2+; Zinc; Succinate; Formate; Cold adapted KDO(2)-lipid (A); CMP; CO2; Cytosine; Cu2+; O2; L-Glutamate; Cytidine; Deoxyadenosine; DAMP; Decanoate (n-C10:0); DCMP; Deoxycytidine; Dodecanoate (n-C12:0); DGMP; Deoxyguanosine; D-Lactate; Dimethyl sulfide; Dimethyl sulfoxide; Deoxyribose; DTMP; Hexadecanoate (n-C16:0); Hexadecenoate (n-C16:1); Octadecanoate (n-C18:0); Octadecenoate (n-C18:1); Tetradecanoate (n-C14:0); Ethanolamine; Ethanol; H2; Fe2+; Enterochelin; Fe-enterobactin; Folate; D-Fructose; Fumarate; Sn-Glycero-3-phosphoethanolamine; Reduced glutathione; D-Glucuronate; Glycine betaine; Glycolate; Glycerol; 4-Amino-4-deoxy-L-arabinose modified core oligosaccharide lipid A (G. metallireducens, variant 1); GMP; Guanosine; Oxidized glutathione; Hydrogen peroxide; Guanine; Hydrogen sulfide; 4-Hydroxyphenylacetate; Hypoxanthine; Hexanoate (n-C6:0); L-Isoleucine; IMP; KDO(2)-lipid IV(A); L-alanine-L-glutamate; KDO(2)-lipid (A); L-Lactate; Maltoheptaose; D-Mannose 1-phosphate; Melibiose; L-Methionine; Molybdate; Nitrous oxide; Nitrite; UMP; Nitrate; Nitric oxide; Undecaprenyl diphosphate galactose-rhamnose-mannose-abequose-acetyl; Octanoate (n-C8:0); Phenylacetic acid; Phthiocerol dimycocerosate A (Mtb); Propionate (n-C3:0); L-Prolinylglycine; Putrescine; Pyridoxine; Pyruvate; Sulfate; L-Valine; Raffinose; Spermidine; D-Ribose; Salmochelin-S4; Sulfite; Sulfur; Sucrose; Thymidine; Toluene; Trehalose; Thiosulfate; Tetradecenoate (n-C14:1); Uracil; Xanthosine 5'-phosphate; Xanthosine.

Boundary reactions, cytosol, leaves the system: 2-Octaprenyl-6-hydroxyphenol; P-Cresol; 4-Hydroxy-benzyl alcohol; 5'-deoxyribose; Bis-molybdopterin guanine dinucleotide; Heme O; Lipoate (protein bound); Siroheme.